tetrapyrrole biosynthesis I (from glutamate)

Organism: Calotropis gigantea
Source: CgiganteaCyc enzyme list, placed on PMN pathways by enzyme name (computationally predicted pathway/genome database)

Identifier: PWY-5188
Pathway class: Tetrapyrrole Biosynthesis
Part of: superpathay of heme b biosynthesis from glutamate
Linked pathways: uroporphyrinogen-III -> heme b biosynthesis II (oxygen-independent) -> siroheme biosynthesis
Evidence in the reference record: experimental

Summary (from the reference record of this pathway):
Tetrapyrroles are compounds whose molecules have four rings of the pyrrole type, generally linked together by single-atom bridges between the alpha positions of the five-membered pyrrole rings. Tetrapyrroles function as a metal-binding cofactor in many important enzymes, proteins and pigments, such as heme, chlorophyll, cobalamine (vitamin B12), siroheme, and cofator F430. The biosynthesis of all of these cofactors start in a similar manner, with the production of the intermediate uroporphyrinogen-III. This intermediate is an important branch point: its methylation directs it toward siroheme, cobalamin or cofactor F430 synthesis, while decarboxylation directs it toward the synthesis of heme and chlorophyll [PMID 14633982]. The tetrapyrrole biosynthetic pathway shown here, which starts with glutamate, is found in plants, many bacteria (including Escherichia coli), and the archaea. The bisynthetic pathway proceed proceed through the important intermediate uroporphyrinogen-III, which is a major branch point that leads to biosynthesis of different tetrapyrrole compounds.

Reactions in order:
1. a tRNAglu + L-glutamate + ATP => an L-glutamyl-[tRNAGlu] + diphosphate + AMP (EC 6.1.1.17; GLURS-RXN)
   no enzyme is linked to this step in the database
2. an L-glutamyl-[tRNAGlu] + NADPH + H+ => (S)-4-amino-5-oxopentanoate + NADP+ + a tRNAglu (EC 1.2.1.70; GLUTRNAREDUCT-RXN)
   enzyme: glutamyl-tRNA reductase, encoded by CAL_G007965, CAL_G012353, CAL_G012354
3. (S)-4-amino-5-oxopentanoate => 5-aminolevulinate (EC 5.4.3.8; GSAAMINOTRANS-RXN)
   enzyme: glutamate-1-semialdehyde aminotransferase, encoded by CAL_G018566
4. 2 5-aminolevulinate => H+ + 2 H2O + porphobilinogen (EC 4.2.1.24; PORPHOBILSYNTH-RXN)
   enzyme: porphobilinogen synthase, encoded by CAL_G012261
5. 4 porphobilinogen + H2O => preuroporphyrinogen + 4 ammonium (EC 2.5.1.61; OHMETHYLBILANESYN-RXN)
   enzyme: hydroxymethylbilane synthase, encoded by CAL_G006083
6. preuroporphyrinogen => uroporphyrinogen-III + H2O (EC 4.2.1.75; UROGENIIISYN-RXN)
   enzyme: uroporphyrinogen-III synthase, encoded by CAL_G007674

Genes (7): CAL_G007965, CAL_G012353, CAL_G012354, CAL_G018566, CAL_G012261, CAL_G006083, CAL_G007674
